Biosynthesis of various plant secondary metabolites - Spirosoma aureum
KEGG pathway spib00999
Organism: Spirosoma aureum (Prokaryotes > Bacteria > Bacteroidota > Spirosoma)
The steps and any description are KEGG's general ones. This genome's genes are matched to them by orthology.
Class: Metabolism > Biosynthesis of other secondary metabolites

Reactions
* L-Methionine => S-Adenosyl-L-methionine. Orthophosphate + Diphosphate + S-Adenosyl-L-methionine <=> ATP + L-Methionine + H2O (R00177, EC 2.5.1.6). Catalysed by S-adenosylmethionine synthetase: G8759_29345.
* cis-beta-D-Glucosyl-2-hydroxycinnamate => cis-2-Hydroxycinnamate. cis-beta-D-Glucosyl-2-hydroxycinnamate + H2O <=> cis-2-Hydroxycinnamate + D-Glucose (R04998, EC 3.2.1.21). Catalysed by beta-glucosidase: G8759_00495, G8759_14075; beta-glucosidase: G8759_08865.
